CTP biosynthesis via de novo pathway in Allomesorhizobium camelthorni

Class: Pyrimidine metabolism. Proteins placed by automatic annotation (unreviewed entries).

Sub-pathway: UDP from UMP (UMPK route)
Step 1 of 1: UMP kinase (EC 2.7.4.22). Genes: pyrH (G6N73_20000, A0A6G4WGR7)
  UMP + ATP = UDP + ADP [RHEA:24400]

Sub-pathway: CTP from UDP
Step 2 of 2: CTP synthase (glutamine hydrolyzing) (EC 6.3.4.2). Genes: pyrG (G6N73_28685, A0A6G4WLN3)
  UTP + L-glutamine + ATP + H2O = CTP + L-glutamate + ADP + phosphate + 2 H(+) [RHEA:26426]
  L-glutamine + H2O = L-glutamate + NH4(+) [RHEA:15889]
  UTP + NH4(+) + ATP = CTP + ADP + phosphate + 2 H(+) [RHEA:16597]
